# Protein modification > phosphorylation > CMGC protein kinase superfamily > protein kinase (CLK/LAMMER)

Organism: Oryza sativa ssp. japonica
Source: MapMan bin assignment (PLAZA 5.0)

Genes assigned to this bin (1):
- LOC4326374 (serine/threonine-protein kinase AFC3)

Identifier: 18.4.3.2
Parent bin: Protein modification > phosphorylation > CMGC protein kinase superfamily
